Cell wall biosynthesis in Streptococcus mitis ATCC 6249
Subsystem of AGORA2 Streptococcus mitis ATCC 6249, a genome-scale metabolic model of Streptococcus mitis ATCC 6249, version 2.01. It holds 54 reactions and 34 genes.

1. R07384
   CMP + 2 H+ + Plasmenylethanolamine <-> 1-Alkenyl-2-acylglycerol + CDP-ethanolamine(1-)  (cytosol)
   Genes: WP_000625785.1 or HMPREF8571_RS10195

2. CDP-glycerol polyglycerophosphate glycerophosphotransferase
   N-Acetyl-beta-D-mannosaminyl-1,4-N-acetyl-D- glucosaminyldiphosphoundecaprenol + 45 CDPglycerol <-> 45 CMP + 45 H+ + Prenol-45n teichoic acid  (cytosol)

3. D-alanine-polyphosphoribitol ligase
   45 D-alanine + 45 ATP + Prenol-45n teichoic acid -> 45 AMP + 45 H2O + 45 Diphosphate + Prenol-45n teichoic acid-alanine substituted  (cytosol)
   Genes: HMPREF8571_RS03050 and HMPREF8571_RS03045 and (HMPREF8571_RS03055 or WP_000351974.1) and HMPREF8571_RS03060

4. Teichoic acid D-alanine substituted export
   Peptidoglycan polymer (n-1 subunits) + Prenol-45n teichoic acid-alanine substituted <-> glycerol teichoic acid (n=45), linked, D-ala substituted + Undecaprenyl phosphate  (cytosol)

5. UDP-N-acetylglucosamine:undecaprenylphosphate N-acetylglucosamine -1-phosphate transferase, EC 2.7.8.33
   UDP-N-acetyl-alpha-D-glucosamine(2-) + Undecaprenyl phosphate -> UMP + Undecaprenyl diphospho N-acetyl-glucosamine  (cytosol)

6. Minor teichoic acid synthesis (n=30)
   H2O + 30 UDP-N-acetyl-D-galactosamine(2-) + 30 UDPglucose <-> minor teichoic acid (acetylgalactosamine glucose phosphate, n=30) + 30 UDP + 30 UMP  (cytosol)

7. phospho-N-acetylmuramoyl-pentapeptide-transferase (gamma-glutamate), EC 2.7.8.13
   UDP-N-acetylmuramoyl-L-alanyl-gamma-D-glutamyl-L-lysyl-D-alanyl-D-alanine + Undecaprenyl phosphate -> Undecaprenyl-diphospho-N-acetylmuramoyl-L-alanyl-gamma-D-glutamyl-L-lysyl-D-alanyl-D-alanine + UMP  (cytosol)
   Genes: WP_000625785.1 or HMPREF8571_RS10195

8. UDP-N-acetylglucosamine-N-acetylmuramyl-(pentapeptide)pyrophosphoryl-undecaprenol N-acetylglucosamine transferase, EC 2.4.1.227
   Undecaprenyl-diphospho-N-acetylmuramoyl-L-alanyl-gamma-D-glutamyl-L-lysyl-D-alanyl-D-alanine + UDP-N-acetyl-alpha-D-glucosamine(2-) -> H+ + Undecaprenyl-diphospho-N-acetylmuramoyl-(N-acetylglucosamine)-L-alanyl-gamma-D-glutamyl-L-lysyl-D-alanyl-D-alanine + UDP  (cytosol)
   Genes: HMPREF8571_RS05375 or WP_000724848.1

9. glutamine synthetase (uaaGgla), EC 6.3.1.2
   ATP + Ammonium + Undecaprenyl-diphospho-N-acetylmuramoyl-(N-acetylglucosamine)-L-alanyl-gamma-D-glutamyl-L-lysyl-D-alanyl-D-alanine -> ADP + H+ + phosphate + Undecaprenyl-diphospho-N-acetylmuramoyl-(N-acetylglucosamine)-L-alanyl-D-isoglutaminyl-L-lysyl-D-alanyl-D-alanine  (cytosol)
   Genes: HMPREF8571_RS10095

10. phospho-N-acetylmuramoyl-pentapeptide-transferase (meso-2,6-diaminopimelate), EC 2.7.8.13
   Undecaprenyl phosphate + UDP-N-acetylmuramoyl-L-alanyl-D-glutamyl-meso-2,6-diaminopimeloyl-D-alanyl-D-alanine -> Undecaprenyl-diphospho-N-acetylmuramoyl-L-alanyl-D-glutamyl-meso-2,6-diaminopimeloyl-D-alanyl-D-alanine + UMP  (cytosol)
   Genes: WP_000625785.1 or HMPREF8571_RS10195

11. UDP-N-acetylglucosamine-N-acetylmuramyl-(pentapeptide)pyrophosphoryl-undecaprenol N-acetylglucosamine transferase, EC 2.4.1.227
   UDP-N-acetyl-alpha-D-glucosamine(2-) + Undecaprenyl-diphospho-N-acetylmuramoyl-L-alanyl-D-glutamyl-meso-2,6-diaminopimeloyl-D-alanyl-D-alanine -> H+ + Undecaprenyl-diphospho-N-acetylmuramoyl-(N-acetylglucosamine)-L-ala-D-glu-meso-2,6-diaminopimeloyl-D-ala-D-ala + UDP  (cytosol)
   Genes: WP_000724848.1 or HMPREF8571_RS05375

12. glutamine synthetase (uaagmda), EC 6.3.1.2
   ATP + Ammonium + Undecaprenyl-diphospho-N-acetylmuramoyl-(N-acetylglucosamine)-L-ala-D-glu-meso-2,6-diaminopimeloyl-D-ala-D-ala -> ADP + H+ + phosphate + Undecaprenyl-diphospho-N-acetylmuramoyl-(N-acetylglucosamine)-L-alanyl-D-glutaminyl-meso-2,6-diaminopimeloyl-D-alanyl-D-alanine  (cytosol)
   Genes: HMPREF8571_RS10095

13. Peptidoglycan subunit synthesis
   Peptidoglycan polymer (n-1 subunits) + H+ + Undecaprenyl-diphospho-N-acetylmuramoyl-(N-acetylglucosamine)-L-ala-D-glu-meso-2,6-diaminopimeloyl-D-ala-D-ala -> Peptidoglycan polymer (n subunits) + CO2 + Undecaprenyl diphosphate  (cytosol)
   Genes: HMPREF8571_RS10685 or HMPREF8571_RS02565 or HMPREF8571_RS04245

14. undecaprenyl-diphosphatase, EC 3.6.1.27
   H2O + Undecaprenyl diphosphate -> H+ + phosphate + Undecaprenyl phosphate  (cytosol)
   Genes: WP_000273572.1 or HMPREF8571_RS04100

15. Teichoic acid glucose substituted export
   Peptidoglycan polymer (n-1 subunits) + Prenol-45n teichoic acid-glucose substituted <-> glycerol teichoic acid (n=45), linked, glucose substituted + Undecaprenyl phosphate  (cytosol)

16. Teichoic acid unsubstituted export
   Peptidoglycan polymer (n-1 subunits) + Prenol-45n teichoic acid <-> glycerol teichoic acid (n=45), linked, unsubstituted + Undecaprenyl phosphate  (cytosol)

17. Polyglycerol-phosphate alpha-glucosyltransferase
   Prenol-45n teichoic acid + 45 UDPglucose <-> 45 H+ + Prenol-45n teichoic acid-glucose substituted + 45 UDP  (cytosol)

18. Ethanolamine ammonia-lyase, EC 4.3.1.7
   Ethanolamine -> Acetaldehyde + Ammonium  (cytosol)
   Genes: WP_000610722.1 or HMPREF8571_RS02240

19. glucosamine-1-phosphate N-acetyltransferase, EC 2.3.1.157
   Acetyl-CoA + D-Glucosamine 1-phosphate -> N-Acetyl-D-glucosamine 1-phosphate + CoA + H+  (cytosol)
   Genes: 864567.3.1115_5_4.peg

20. glutamine synthetase (uaaAgld), EC 6.3.1.2
   ATP + Ammonium + Undecaprenyl-diphospho-N-acetylmuramoyl-(N-acetylglucosamine)-L-alanyl-D-glutamyl-L-lysyl-D-alanyl-D-alanine -> ADP + H+ + phosphate + Undecaprenyl-diphospho-N-acetylmuramoyl-(N-acetylglucosamine)-L-alanyl-D-glutaminyl-L-lysyl-D-alanyl-D-alanine  (cytosol)
   Genes: HMPREF8571_RS10095

21. Hexadecanoyl(palmitoyl)-glycerol-3-phosphate O-acyltransferase
   Glycerol 3-phosphate + fa6coa,Iso-C16:0 CoA Isohexadecanoyl-CoA <-> 1-hexadecanoyl-sn-glycerol 3-phosphate + CoA  (cytosol)
   Genes: WP_004240225.1 or (HMPREF8571_RS07990 and HMPREF8571_RS02125)

22. isoheptadecanoyl-UDP-glucosyltransferase (monoglucosyl)
   1,2-Diisoheptadecanoyl-sn-glycerol + UDPglucose <-> H+ + Monoglucosyl-1,2 diisoheptadecanoylglycerol + UDP  (cytosol)

23. isoheptadecanoyl-UDP-glucosyltransferase (diglucosyl)
   Monoglucosyl-1,2 diisoheptadecanoylglycerol + UDPglucose <-> Diglucosyl-1,2 diisoheptadecanoylglycerol + H+ + UDP  (cytosol)

24. isoheptadecanoyl-lipoteichoic acid synthesis (n=24), linked, unsubstituted, EC 2.7.8.12
   24 CDPglycerol + Diglucosyl-1,2 diisoheptadecanoylglycerol <-> 24 CMP + 24 H+ + Isoheptadecanoyllipoteichoic acid (n=24), linked, unsubstituted  (cytosol)

25. Isoheptadecanoyl-lipoteichoic acid synthesis n=24 linked glucose substituted
   Isoheptadecanoyllipoteichoic acid (n=24), linked, unsubstituted + 24 UDPglucose <-> 24 H+ + Isoheptadecanoyllipoteichoic acid (n=24), linked, glucose substituted + 24 UDP  (cytosol)

26. Isoheptadecanoyl-lipoteichoic acid synthesis n=24 unlinked D-alanine substituted
   24 D-alanine + 24 ATP + Isoheptadecanoyllipoteichoic acid (n=24), linked, unsubstituted -> 24 AMP + 24 H2O + Isoheptadecanoyllipoteichoic acid (n=24), linked, D-alanine substituted + 24 Diphosphate  (cytosol)
   Genes: HMPREF8571_RS03060

27. isoheptadecanoyl-lipoteichoic acid synthesis (n=24), linked, N-acetylglucosamine substituted, EC 2.7.8.-
   Isoheptadecanoyllipoteichoic acid (n=24), linked, unsubstituted + 24 UDP-N-acetyl-alpha-D-glucosamine(2-) <-> 24 H+ + Isoheptadecanoyllipoteichoic acid (n=24), linked, N-acetyl-D-glucosamine + 24 UDP  (cytosol)

28. phosphoglucosamine mutase, EC 5.4.2.10
   D-Glucosamine 1-phosphate <-> D-Glucosamine 6-phosphate  (cytosol)
   Genes: 864567.3.1558_3.peg

29. Stearoyl-glycerol-3-phosphate O-acyltransferase
   Glycerol 3-phosphate + Stearoyl-CoA (n-C18:0CoA) -> 1-octadecanoyl-sn-glycerol 3-phosphate + CoA  (cytosol)
   Genes: WP_004240225.1 or (HMPREF8571_RS07990 and HMPREF8571_RS02125)

30. Stearoyl-UDP-glucosyltransferase monoglucosyl
   1,2-Diacyl-sn-glycerol (dioctadecanoyl, n-C18:0) + UDPglucose -> H+ + Monoglucosyl-1,2 distearoylglycerol + UDP  (cytosol)

31. Stearoyl-UDP-glucosyltransferase diglucosyl
   Monoglucosyl-1,2 distearoylglycerol + UDPglucose -> Diglucosyl-1,2 distearoylglycerol + H+ + UDP  (cytosol)

32. stearoyl-lipoteichoic acid synthesis (n=24), linked, unsubstituted, EC 2.7.8.12
   24 CDPglycerol + Diglucosyl-1,2 distearoylglycerol <-> 24 CMP + 24 H+ + Stearoyllipoteichoic acid (n=24), linked, unsubstituted  (cytosol)

33. Stearoyl-lipoteichoic acsd synthesis n=24 linked glucose substituted
   Stearoyllipoteichoic acid (n=24), linked, unsubstituted + 24 UDPglucose <-> 24 H+ + Stearoyllipoteichoic acid (n=24), linked, glucose substituted + 24 UDP  (cytosol)

34. Stearoyl-lipoteichoic acid synthesis n=24 unlinked D-alanine substituted
   24 D-alanine + 24 ATP + Stearoyllipoteichoic acid (n=24), linked, unsubstituted -> 24 AMP + 24 H2O + 24 Diphosphate + Stearoyllipoteichoic acid (n=24), linked, D-alanine substituted  (cytosol)
   Genes: HMPREF8571_RS03060

35. stearoyl-lipoteichoic acid synthesis (n=24), linked, N-acetylglucosamine substituted, EC 2.7.8.-
   Stearoyllipoteichoic acid (n=24), linked, unsubstituted + 24 UDP-N-acetyl-alpha-D-glucosamine(2-) <-> 24 H+ + Stearoyllipoteichoic acid (n=24), linked, N-acetyl-D-glucosamine + 24 UDP  (cytosol)

36. Tetradecanoyl-CoA(myristoyl)-glycerol-3-phosphate O-acyltransferase
   Glycerol 3-phosphate + Tetradecanoyl-CoA (n-C14:0CoA) <-> 1-tetradecanoyl-sn-glycerol 3-phosphate + CoA  (cytosol)
   Genes: WP_004240225.1 or (HMPREF8571_RS02125 and HMPREF8571_RS07990)

37. anteisoheptadecanoyl-lipoteichoic acid synthesis (n=24), linked, unsubstituted, EC 2.7.8.12
   24 CDPglycerol + Diglucosyl-1,2 dianteisoheptadecanoylglycerol <-> Anteisoheptadecanoyllipoteichoic acid (n=24), linked, unsubstituted + 24 CMP + 24 H+  (cytosol)

38. Anteisoheptadecanoyl-lipoteichoic acid synthesis n=24 linked glucose substituted
   Anteisoheptadecanoyllipoteichoic acid (n=24), linked, unsubstituted + 24 UDPglucose <-> Anteisoheptadecanoyllipoteichoic acid (n=24), linked, glucose substituted + 24 H+ + 24 UDP  (cytosol)

39. Anteisoheptadecanoyl-lipoteichoic acid synthesis n=24 unlinked D-alanine substituted
   Anteisoheptadecanoyllipoteichoic acid (n=24), linked, unsubstituted + 24 D-alanine + 24 ATP -> Anteisoheptadecanoyllipoteichoic acid (n=24), linked, D-alanine substituted + 24 AMP + 24 H2O + 24 Diphosphate  (cytosol)
   Genes: HMPREF8571_RS03060

40. anteisoheptadecanoyl-lipoteichoic acid synthesis (n=24), linked, N-acetylglucosamine substituted, EC 2.7.8.-
   Anteisoheptadecanoyllipoteichoic acid (n=24), linked, unsubstituted + 24 UDP-N-acetyl-alpha-D-glucosamine(2-) <-> Anteisoheptadecanoyllipoteichoic acid (n=24), linked, N-acetyl-D-glucosamine + 24 H+ + 24 UDP  (cytosol)

41. Myristoyl-lipoteichoic acid synthesis n=24 unlinked D-alanine substituted
   24 D-alanine + 24 ATP + Myristoyllipoteichoic acid (n=24), linked, unsubstituted -> 24 AMP + 24 H2O + Myristoyllipoteichoic acid (n=24), linked, D-alanine substituted + 24 Diphosphate  (cytosol)
   Genes: HMPREF8571_RS03060

42. Palmitoyl-lipoteichoic acid synthesis n=24 unlinked D-alanine substituted
   24 D-alanine + 24 ATP + Palmitoyllipoteichoic acid (n=24), linked, unsubstituted -> 24 AMP + 24 H2O + Palmitoyllipoteichoic acid (n=24), linked, D-alanine substituted + 24 Diphosphate  (cytosol)
   Genes: HMPREF8571_RS03060

43. Anteisopentadecanoyl-lipoteichoic acid synthesis n=24 unlinked D-alanine substituted
   Anteisopentadecanoyllipoteichoic acid (n=24), linked, unsubstituted + 24 D-alanine + 24 ATP -> Anteisopentadecanoyllipoteichoic acid (n=24), linked, D-alanine substituted + 24 AMP + 24 H2O + 24 Diphosphate  (cytosol)
   Genes: HMPREF8571_RS03060

44. Isotetradecanoyl-lipoteichoic acid synthesis n=24 unlinked D-alanine substituted
   24 D-alanine + 24 ATP + Isotetradecanoyllipoteichoic acid (n=24), linked, unsubstituted -> 24 AMP + 24 H2O + Isotetradecanoyllipoteichoic acid (n=24), linked, D-alanine substituted + 24 Diphosphate  (cytosol)
   Genes: HMPREF8571_RS03060

45. Isopentadecanoyl-lipoteichoic acid synthesis n=24 unlinked D-alanine substituted
   24 D-alanine + 24 ATP + Isopentadecanoyllipoteichoic acid (n=24), linked, unsubstituted -> 24 AMP + 24 H2O + Isopentadecanoyllipoteichoic acid (n=24), linked, D-alanine substituted + 24 Diphosphate  (cytosol)
   Genes: HMPREF8571_RS03060

46. Isohexadecanoyl-lipoteichoic acid synthesis n=24 unlinked D-alanine substituted
   24 D-alanine + 24 ATP + Isohexadecanoyllipoteichoic acid (n=24), linked, unsubstituted -> 24 AMP + 24 H2O + Isohexadecanoyllipoteichoic acid (n=24), linked, D-alanine substituted + 24 Diphosphate  (cytosol)
   Genes: HMPREF8571_RS03060

47. UDP-N-acetylenolpyruvoylglucosamine reductase, EC 1.1.1.158
   H+ + NADPH + UDP-N-acetyl-3-O-(1-carboxyvinyl)-D-glucosamine -> NADP+ + UDP-N-acetylmuramate  (cytosol)
   Genes: WP_000177103.1 or WP_000847084.1 or HMPREF8571_RS08395

48. UDP-N-acetylmuramoyl-L-alanine synthetase, EC 6.3.2.8
   L-alanine + ATP + UDP-N-acetylmuramate -> ADP + H+ + phosphate + UDP-N-acetylmuramoyl-L-alanine  (cytosol)
   Genes: HMPREF8571_RS08745

49. UDP-N-acetylmuramoyl-L-alanyl-D-glutamate synthetase, EC 6.3.2.9
   ATP + D-Glutamate + UDP-N-acetylmuramoyl-L-alanine -> ADP + H+ + phosphate + UDP-N-acetylmuramoyl-L-alanyl-D-glutamate  (cytosol)
   Genes: HMPREF8571_RS05370 or WP_000863073.1

50. UDP-N-acetylmuramoyl-L-alanyl-D-glutamate:L-lysine ligase
   ATP + L-lysine + UDP-N-acetylmuramoyl-L-alanyl-D-glutamate <-> ADP + H+ + phosphate + UDP-N-acetylmuramoyl-L-alanyl-alpha-D-glutamyl-L-lysine  (cytosol)
   Genes: HMPREF8571_RS02585 or WP_000837577.1

51. UDP-N-acetylmuramoyl-L-alanyl-D-glutamyl-meso-2,6-diaminopimelate synthetase, EC 6.3.2.13
   meso-2,6-Diaminoheptanedioate + ATP + UDP-N-acetylmuramoyl-L-alanyl-D-glutamate -> ADP + H+ + phosphate + UDP-N-acetylmuramoyl-L-alanyl-D-gamma-glutamyl-meso-2,6-diaminopimelate  (cytosol)
   Genes: WP_000892234.1 or WP_000590331.1

52. UDP-N-acetylmuramoyl-L-alanyl-D-glutamyl-meso-2,6-diaminopimeloyl-D-alanyl-D-alanine synthetase, EC 6.3.2.15
   D-Alanyl-D-alanine + ATP + UDP-N-acetylmuramoyl-L-alanyl-D-gamma-glutamyl-meso-2,6-diaminopimelate -> ADP + H+ + phosphate + UDP-N-acetylmuramoyl-L-alanyl-D-glutamyl-meso-2,6-diaminopimeloyl-D-alanyl-D-alanine  (cytosol)

53. Undecaprenyl diphosphate synthase, EC 2.5.1.31
   Farnesyl diphosphate + 8 Isopentenyl diphosphate -> 8 Diphosphate + Undecaprenyl diphosphate  (cytosol)
   Genes: HMPREF8571_RS03805

54. URFGTT, EC 2.1.1.-
   2-Octaprenyl-6-methoxy-1,4-benzoquinone + S-Adenosyl-L-methionine -> 2-Octaprenyl-3-methyl-6-methoxy-1,4-benzoquinone + S-Adenosyl-L-homocysteine + H+  (cytosol)
   Genes: 864567.3.795_13.peg

Genes: HMPREF8571_RS03050, HMPREF8571_RS03045, HMPREF8571_RS03055, WP_000351974.1, HMPREF8571_RS03060, HMPREF8571_RS02585, WP_000837577.1, WP_000625785.1, HMPREF8571_RS10195, WP_000610722.1, HMPREF8571_RS02240, 864567.3.1115_5_4.peg, HMPREF8571_RS10095, WP_004240225.1, HMPREF8571_RS07990, HMPREF8571_RS02125, HMPREF8571_RS10685, HMPREF8571_RS02565, HMPREF8571_RS04245, 864567.3.1558_3.peg, WP_000892234.1, WP_000590331.1, HMPREF8571_RS05375, WP_000724848.1, HMPREF8571_RS05370, WP_000863073.1, HMPREF8571_RS08745, WP_000177103.1, WP_000847084.1, HMPREF8571_RS08395, WP_000273572.1, HMPREF8571_RS04100, HMPREF8571_RS03805, 864567.3.795_13.peg